One subsystem of EMBL GEMs Cupriavidus basilensis 4G11, a genome-scale metabolic model of Cupriavidus basilensis 4G11: 3 reactions and 9 genes.
The model file names no subsystems; reactions are grouped by the subsystem or pathway that their identifiers have in BiGG, VMH, KEGG or MetaCyc, so a group may be only a fragment of its pathway.

reaction | equation | compartment | EC | gene rule | PMID
Glycolate oxidase | Glycolate + O2 → Glyoxylate + Hydrogen peroxide | cytosol | 1.1.3.15 | WP_043343565.1 or WP_043349167.1 or F7R26_RS35785 [WP_043355342_1] or (WP_043349422.1 and WP_043349427.1 and WP_043349430.1) | -
Glyoxylate oxidase | Glyoxylate + H2O + NAD+ → 2 H+ + NADH + Oxalate | cytosol | - | WP_043356548.1 or WP_052494949.1 | -
Glycine oxidase | Glycine + H2O + O2 → Glyoxylate + Hydrogen peroxide + Ammonium | cytosol | 1.4.3.19, 1.4.3.3 | WP_043355238.1 | -

Subsystem: Glyoxylate and dicarboxylate metabolism